Organism: Symbiodinium pilosum. Proteins placed by automatic annotation (unreviewed entries).

Sub-pathway: S-adenosyl-L-methionine from L-methionine
Step 1 of 1: methionine adenosyltransferase (EC 2.5.1.6). Genes: SAMS2 (SPIL2461_LOCUS13486, A0A812T6C8)
  L-methionine + ATP + H2O = S-adenosyl-L-methionine + phosphate + diphosphate [RHEA:21080]

Not placed at a step:
Other members. Genes: SAMS2 (SPIL2461_LOCUS8846, A0A812Q327), mat2b (SPIL2461_LOCUS12343, A0A812SFU5), SAMS2 (SPIL2461_LOCUS12700, A0A812SSR0)

Pathway: S-adenosyl-L-methionine biosynthesis (amino-acid biosynthesis) in Symbiodinium pilosum.
